A KEGG organism pathway
Organism: Anopheles gambiae (malaria mosquito) (Eukaryotes > Animals > Insects > Diptera)
Projected from a reference pathway through KEGG orthologs, so not all of it need apply to this organism.

## Reactions
* Morphine (BAN) => Morphine-3-glucuronide. Morphine + UDP-glucuronate <=> Morphine-3-glucuronide + UDP (R08262, EC 2.4.1.17). Catalysed by glucuronosyltransferase: 5667252, 1276422, 1276423, 1278034, 1273643, 1280096, 1273185, 1277959, 133393326, 133394002, 1269640, 1269809, 1270287, 1271193.
* Morphine (BAN) => Morphine-6-glucuronide. Morphine + UDP-glucuronate <=> Morphine-6-glucuronide + UDP (R08263, EC 2.4.1.17). Catalysed by glucuronosyltransferase: 5667252, 1276422, 1276423, 1278034, 1273643, 1280096, 1273185, 1277959, 133393326, 133394002, 1269640, 1269809, 1270287, 1271193.
* Codeine (USP) => Codeine-6-glucuronide. UDP-glucuronate + Codeine <=> UDP + Codeine-6-glucuronide (R08261, EC 2.4.1.17). Catalysed by glucuronosyltransferase: 5667252, 1276422, 1276423, 1278034, 1273643, 1280096, 1273185, 1277959, 133393326, 133394002, 1269640, 1269809, 1270287, 1271193.
* Aldophosphamide => 4-Glutathionyl cyclophosphamide. Aldophosphamide + Glutathione <=> 4-Glutathionyl cyclophosphamide + H2O (R08280, EC 2.5.1.18). Catalysed by glutathione S-transferase: 1272100, GstT3 (1272353), 1273988, 1273994, 1274527, 1274529, 1274530, 1279363, 4577230, 1273989, 1280156, 5668094, 1280157, 3291012, GstD11 (1273987), 1273993, 1272098, 1277405, 1268045, 1268924, 1269164, gfzf (1270441), 1280152, 1271252.
* Aldophosphamide => Alcophosphamide. Aldophosphamide + NADH + H+ <=> Alcophosphamide + NAD+ (R08281, EC 1.1.1.1). Catalysed by S-(hydroxymethyl)glutathione dehydrogenase / alcohol dehydrogenase: Fdh (1275240).
* Aldophosphamide => Carboxyphosphamide. Aldophosphamide + NAD+ + H2O <=> Carboxyphosphamide + NADH + H+ (R08282, EC 1.2.1.5). Catalysed by aldehyde dehydrogenase (NAD(P)+): Aldh-III (1274802).
* Aldophosphamide => Carboxyphosphamide. Aldophosphamide + NADP+ + H2O <=> Carboxyphosphamide + NADPH + H+ (R08283, EC 1.2.1.5). Catalysed by aldehyde dehydrogenase (NAD(P)+): Aldh-III.
* 2-Phenyl-1,3-propanediol monocarbamate => 3-Carbamoyl-2-phenylpropionaldehyde. 2-Phenyl-1,3-propanediol monocarbamate + NAD+ <=> 3-Carbamoyl-2-phenylpropionaldehyde + NADH + H+ (R08306, EC 1.1.1.1). Catalysed by S-(hydroxymethyl)glutathione dehydrogenase / alcohol dehydrogenase: Fdh.
* 3-Carbamoyl-2-phenylpropionaldehyde => 3-Carbamoyl-2-phenylpropionic acid. 3-Carbamoyl-2-phenylpropionaldehyde + NAD+ + H2O <=> 3-Carbamoyl-2-phenylpropionic acid + NADH + H+ (R08307, EC 1.2.1.5). Catalysed by aldehyde dehydrogenase (NAD(P)+): Aldh-III.
* 4-Hydroxy-5-phenyltetrahydro-1,3-oxazin-2-one => 5-Phenyl-1,3-oxazinane-2,4-dione. 4-Hydroxy-5-phenyltetrahydro-1,3-oxazin-2-one + NAD+ <=> 5-Phenyl-1,3-oxazinane-2,4-dione + NADH + H+ (R08310, EC 1.1.1.1). Catalysed by S-(hydroxymethyl)glutathione dehydrogenase / alcohol dehydrogenase: Fdh.
* Didemethylcitalopram => Citalopram aldehyde. Didemethylcitalopram + H2O + Oxygen <=> Citalopram aldehyde + Ammonia + Hydrogen peroxide (R08348, EC 1.4.3.4). Catalysed by monoamine oxidase: shps (4577573).
* Demethylcitalopram => Citalopram aldehyde. Demethylcitalopram + Oxygen + H2O <=> Citalopram aldehyde + Methylamine + Hydrogen peroxide (R08347, EC 1.4.3.4). Catalysed by monoamine oxidase: shps.
* Citalopram (USP/INN) => Citalopram aldehyde. Citalopram + Oxygen + H2O <=> Citalopram aldehyde + Dimethylamine + Hydrogen peroxide (R08346, EC 1.4.3.4). Catalysed by monoamine oxidase: shps.

Name of this pathway: Drug metabolism - cytochrome P450 - Anopheles gambiae (malaria mosquito)
KEGG pathway aga00982
Class: Metabolism > Xenobiotics biodegradation and metabolism
